Glyoxylate and dicarboxylate metabolism - Winogradskyella sp. PG-2
KEGG pathway win00630
Organism: Winogradskyella sp. PG-2 (Prokaryotes > Bacteria > Bacteroidota > Winogradskyella)
Derived from the reference map by orthology, which does not show that the pathway is active here.
Class: Metabolism > Carbohydrate metabolism

[Glyoxylate cycle (module M00012, partly present)]
1) Acetyl-CoA + Oxaloacetate <=> Citrate. Citrate + CoA <=> Acetyl-CoA + H2O + Oxaloacetate (R00351, EC 2.3.3.1). Catalysed by citrate synthase: WPG_0509.
2) Citrate <=> cis-Aconitate. Citrate <=> cis-Aconitate + H2O (R01325, EC 4.2.1.3). Catalysed by aconitate hydratase: WPG_0042.
3) cis-Aconitate <=> Isocitrate. Isocitrate <=> cis-Aconitate + H2O (R01900, EC 4.2.1.3). Catalysed by aconitate hydratase: WPG_0042.
4) Isocitrate => Glyoxylate. Reaction R00479. No gene is listed for this step.
5) Acetyl-CoA + Glyoxylate => (S)-Malate. Reaction R00472 or R00473 then R10612. No gene is listed for this step.
6) (S)-Malate <=> Oxaloacetate. (S)-Malate + NAD+ <=> Oxaloacetate + NADH + H+ (R00342, EC 1.1.1.37). Catalysed by malate dehydrogenase: WPG_0446.

[Propanoyl-CoA metabolism, propanoyl-CoA => succinyl-CoA (module M00741, partly present)]
1) Propanoyl-CoA => (S)-Methylmalonyl-CoA. ATP + Propanoyl-CoA + HCO3- <=> ADP + Orthophosphate + (S)-Methylmalonyl-CoA (R01859, EC 6.4.1.3). Catalysed by propionyl-CoA carboxylase beta subunit: WPG_2774.
2) (S)-Methylmalonyl-CoA => (R)-Methylmalonyl-CoA. (R)-Methylmalonyl-CoA <=> (S)-Methylmalonyl-CoA (R02765, EC 5.1.99.1). Catalysed by methylmalonyl-CoA/ethylmalonyl-CoA epimerase: WPG_1283.
3) (R)-Methylmalonyl-CoA <=> Succinyl-CoA (R00833, EC 5.4.99.2). Catalysed by methylmalonyl-CoA mutase: WPG_0121, WPG_0119.

[Further reactions]
  Acetyl-CoA => Acetoacetyl-CoA. 2 Acetyl-CoA <=> CoA + Acetoacetyl-CoA (R00238, EC 2.3.1.9). Catalysed by acetyl-CoA C-acetyltransferase: WPG_3316.
  (2S)-Ethylmalonyl-CoA <=> (2R)-Ethylmalonyl-CoA (R09979, EC 5.1.99.1). Catalysed by methylmalonyl-CoA/ethylmalonyl-CoA epimerase: WPG_1283.
  Glycine => L-Serine. 5,10-Methylenetetrahydrofolate + Glycine + H2O <=> Tetrahydrofolate + L-Serine (R00945, EC 2.1.2.1). Catalysed by glycine hydroxymethyltransferase: WPG_3464.
  Glycine => Ammonia. Glycine + Tetrahydrofolate + NAD+ <=> 5,10-Methylenetetrahydrofolate + Ammonia + CO2 + NADH + H+ (R01221, EC 1.4.1.27). Catalysed by glycine cleavage system P protein (glycine dehydrogenase): WPG_0596; dihydrolipoyl dehydrogenase: WPG_3438, WPG_2888; glycine cleavage system T protein (aminomethyltransferase): WPG_3044; glycine cleavage system H protein: WPG_0895.
  L-Glutamate => L-Glutamine. ATP + L-Glutamate + Ammonia <=> ADP + Orthophosphate + L-Glutamine (R00253, EC 6.3.1.2). Catalysed by glutamine synthetase: WPG_0370, WPG_0371.
  D-Glycerate => 2-Phospho-D-glycerate. D-Glycerate + ATP <=> 2-Phospho-D-glycerate + ADP (R08572, EC 2.7.1.165). Catalysed by glycerate 2-kinase: WPG_1658.
  Acetate => Acetyl-CoA. ATP + Acetate + CoA <=> AMP + Diphosphate + Acetyl-CoA (R00235, EC 6.2.1.1). Catalysed by acetyl-CoA synthetase: WPG_1268, WPG_2954.
  4-Hydroxy-2-oxoglutarate <=> Pyruvate + Glyoxylate (R00470, EC 4.1.3.42). Catalysed by 2-dehydro-3-deoxyphosphogluconate aldolase / (4S)-4-hydroxy-2-oxoglutarate aldolase: WPG_1052.
  N-Formylderivatives => Formate. 10-Formyltetrahydrofolate + H2O <=> Formate + Tetrahydrofolate (R00944, EC 3.5.1.10). Catalysed by formyltetrahydrofolate deformylase: WPG_0357.

[Modules complete in this genome]
  Glycine cleavage system (M00621)
